RNA processing > RNA 3'-end processing > mRNA polyadenylation > Cleavage and Polyadenylation Specificity Factor (CPSF) complex > ubiquitin ligase component PQT3/MPE1
Hordeum vulgare, MapMan bin assignment (PLAZA 5.0)

Identifier: 16.3.1.2.8
Parent bin: RNA processing > RNA 3'-end processing > mRNA polyadenylation > Cleavage and Polyadenylation Specificity Factor (CPSF) complex

Genes assigned to this bin (1):
- Horvu_MOREX_6H01G391200
